A KEGG organism pathway
Organism: Penicillium digitatum (Eukaryotes > Fungi > Ascomycetes > Eurotiomycetes)
Genes are placed on KEGG's reference pathway by orthology. The organism may not use every step.

## Genes
PDIP_71360: ATP-depentend DNA helicase, putative [K03657; EC 5.6.2.4]
PDIP_22460: Ubiquitin ligase subunit HrtA, putative [K03868; EC 2.3.2.32]
PDIP_39260: UV-damaged DNA binding protein, putative [K10610]
PDIP_16780: Rad4 family protein [K10838]
PDIP_37210: hypothetical protein [K10838]
PDIP_22740: UV excision repair protein (RadW), putative [K10839]
PDIP_71680: WD repeat protein [K10570]
PDIP_16010: DNA repair protein Rhp26/Rad26, putative [K10841]
PDIP_66280: DNA-directed RNA polymerase [K03006; EC 2.7.7.6]
PDIP_55940: DNA-directed RNA polymerase [K03010; EC 2.7.7.6]
PDIP_35060: RNA polymerase II subunit 3 [K03011]
PDIP_06700: Polymerase (RNA) II (DNA directed) polypeptide [K03012]
PDIP_66930: hypothetical protein [K03013]
PDIP_19870: DNA-directed RNA polymerase I, II, and III subunit Rpb6 [K03014]
PDIP_03820: RNA polymerase II subunit 7 [K03015]
PDIP_60630: DNA-directed RNA polymerases i, ii, and iii 145 kDa polypeptide [K03016]
PDIP_84690: DNA-directed RNA polymerase subunit [K03017]
PDIP_56710: DNA-directed RNA polymerases N/8 kDa subunit superfamily [K03007]
PDIP_86130: Hypothetical protein [K03009]
PDIP_82960: hypothetical protein [K03008]
PDIP_01800: hypothetical protein [K02202; EC 2.7.11.22, 2.7.11.23]
PDIP_21600: CDK-activating kinase assembly factor MAT1 [K10842]
PDIP_53110: Cyclin Ccl1, putative [K06634]
PDIP_49050: hypothetical protein [K10843; EC 5.6.2.4]
PDIP_67210: TFIIH complex helicase Rad3, putative [K10844; EC 5.6.2.3]
PDIP_43030: RNA polymerase II transcription factor related protein [K03141]
PDIP_26180: RNA polymerase TFIIH complex subunit Ssl1, putative [K03142]
PDIP_60270: Transcription factor TFIIH subunit Tfb4, putative [K03143]
PDIP_15600: TFIIH and nucleotide excision repair factor 3 complexes subunit (Tfb2), putative [K03144]
PDIP_70480: DNA excision repair protein Rad2 [K10846]
PDIP_47690: DNA repair protein rad14 [K10847]
PDIP_56740: hypothetical protein [K07466]
PDIP_39500: putative replication factor-a protein [K10739]
PDIP_61810: DNA repair protein RAD1, putative [K10848; EC 3.1.-.-]
PDIP_14190: Mating-type switch/DNA repair protein Swi10/Rad10, putative [K10849]
PDIP_37770: DNA polymerase [K02327; EC 2.7.7.7]
PDIP_87440: DNA polymerase delta subunit 2, putative [K02328]
PDIP_38810: DNA polymerase delta subunit 4, putative [K03505]
PDIP_76080: DNA polymerase epsilon catalytic subunit [K02324; EC 2.7.7.7]
PDIP_56850: DNA polymerase epsilon subunit B, putative [K02325; EC 2.7.7.7]
PDIP_89370: DNA replication factor [K10754]

This pathway is Nucleotide excision repair - Penicillium digitatum.
KEGG pathway pdp03420
Class: Genetic Information Processing > Replication and repair
